Pyrimidine metabolism in Thiobacillus thioparus DSM 505
Subsystem of EMBL GEMs Thiobacillus thioparus DSM 505, a genome-scale metabolic model of Thiobacillus thioparus DSM 505. It holds 3 reactions and 1 gene.
The model file names no subsystems; reactions are grouped by the subsystem or pathway that their identifiers have in BiGG, VMH, KEGG or MetaCyc, so a group may be only a fragment of its pathway.

1. DCTP deaminase, EC 3.5.4.13
   CTP + H+ + H2O -> Ammonium + UTP  (cytosol)
   Genes: WP_026240558.1

2. ITP:cytidine 5'-phosphotransferase, EC 2.7.1.48
   Cytidine + ITP -> CMP + H+ + IDP  (cytosol)

3. Uridine kinase (ITP:Uridine), EC 2.7.1.48
   ITP + Uridine -> H+ + IDP + UMP  (cytosol)